Serotonin biosynthesis in Chordeiles acutipennis

Class: Aromatic compound metabolism. Proteins placed by automatic annotation (unreviewed entries).

Sub-pathway: serotonin from L-tryptophan
Step 1 of 2: tryptophan 5-monooxygenase (EC 1.14.16.4). Genes: Tph2 (CHOACU_R09639, A0A7L0U692)
  (6R)-L-erythro-5,6,7,8-tetrahydrobiopterin + L-tryptophan + O2 = 5-hydroxy-L-tryptophan + (4aS,6R)-4a-hydroxy-L-erythro-5,6,7,8-tetrahydrobiopterin [RHEA:16709]
